Pathway: Acarbose and validamycin biosynthesis - Rhizobium gallicum bv. gallicum
KEGG pathway rga00525
Organism: Rhizobium gallicum bv. gallicum (Prokaryotes > Bacteria > Alphaproteobacteria > Rhizobium)
Genes are placed on KEGG's reference pathway by orthology. The organism may not use every step.
Class: Metabolism > Biosynthesis of other secondary metabolites

Reactions:
* D-Glucose 1-phosphate => dTDP-glucose. dTTP + D-Glucose 1-phosphate <=> Diphosphate + dTDP-glucose (R02328, EC 2.7.7.24). Catalysed by glucose-1-phosphate thymidylyltransferase: rmlA (RGR602_CH01753).
* dTDP-glucose => dTDP-4-oxo-6-deoxy-D-glucose. dTDP-glucose <=> dTDP-4-oxo-6-deoxy-D-glucose + H2O (R06513, EC 4.2.1.46). Catalysed by dTDP-glucose 4,6-dehydratase: rfbB (RGR602_CH01755).
